Pathway: RNA degradation - Marinomonas posidonica
KEGG pathway mpc03018
Organism: Marinomonas posidonica (Prokaryotes > Bacteria > other Gammaproteobacteria > Marinomonas)
Derived from the reference map by orthology, which does not show that the pathway is active here.
Only part of this genome's gene assignments is listed here.
Class: Genetic Information Processing > Folding, sorting and degradation

Genes
Mar181_2606: Enolase [K01689; EC 4.2.1.11]
Mar181_1727: ATP-dependent DNA helicase, RecQ family [K03654; EC 5.6.2.4]
Mar181_2336: ATP-dependent DNA helicase, RecQ family [K03654; EC 5.6.2.4]
Mar181_1939: DEAD/DEAH box helicase domain protein [K05592; EC 5.6.2.7]
Mar181_2924: RNA-metabolising metallo-beta-lactamase [K12574; EC 3.1.-.-]
